Pyruvate oxidation in Pyruvatibacter mobilis CGMCC 1.15125

Genome GCF_012848855.1 (Alphaproteobacteria); 3 of 10 orthologous groups present.

- AcoB, Pyruvate/2-oxoglutarate/acetoin dehydrogenase complex, dehydrogenase (E1) component, beta subunit (COG0022; EC 1.2.4.1): HG718_RS07340 (WP_160588079.1, 473 aa)
- AceF, Pyruvate/2-oxoglutarate dehydrogenase complex, dihydrolipoamide acyltransferase (E2) component (COG0508; EC 2.3.1.12): HG718_RS07330 (WP_160588075.1, 468 aa), HG718_RS07340 (WP_160588079.1, 473 aa), HG718_RS14900 (WP_160586405.1, 420 aa)
- AcoA, TPP-dependent pyruvate or acetoin dehydrogenase subunit alpha (COG1071; EC 1.2.4.1): HG718_RS07345 (WP_244617749.1, 313 aa)
Not found in this genome: PorA (COG0674), PorB (COG1013), PorG (COG1014), PorD (COG1144), PflD (COG1882), AceE (COG2609), PDC1 (COG3961)
